Organism: Mahella australiensis 50-1 BON, genome GCF_000213255.1 (Clostridia); 10 of 18 orthologous groups of one pathway present.

- Pgi, Glucose-6-phosphate isomerase (COG0166; EC 5.3.1.9): MAHAU_RS08305 (WP_013781281.1, 356 aa), MAHAU_RS09140 (WP_245543909.1, 358 aa)
- PfkA, 6-phosphofructokinase, ATP- or PPi-dependent (COG0205; EC 2.7.1.11;EC 2.7.1.90): MAHAU_RS09285 (WP_013781470.1, 325 aa), MAHAU_RS11240 (WP_013781852.1, 390 aa)
- RbsK, 6-phosphofructokinase, ribokinase family (COG0524; EC 2.7.1.11): MAHAU_RS00720 (WP_013779808.1, 316 aa), MAHAU_RS09360 (WP_049783357.1, 334 aa), MAHAU_RS09755 (WP_216086235.1, 339 aa), MAHAU_RS11795 (WP_013781954.1, 309 aa), MAHAU_RS13470 (WP_013782276.1, 309 aa), MAHAU_RS13735 (WP_013782323.1, 378 aa)
- Fba, Fructose bisphosphate aldolase, class II (COG0191; EC 4.1.2.13): MAHAU_RS01235 (WP_013779905.1, 283 aa), MAHAU_RS04065 (WP_245543956.1, 351 aa), MAHAU_RS06520 (WP_013780933.1, 284 aa), MAHAU_RS06865 (WP_013781000.1, 280 aa), MAHAU_RS08310 (WP_013781282.1, 287 aa), MAHAU_RS10135 (WP_013781638.1, 312 aa), MAHAU_RS13425 (WP_013782266.1, 282 aa)
- TpiA, Triosephosphate isomerase (COG0149; EC 5.3.1.1): MAHAU_RS07380 (WP_013781099.1, 249 aa)
- GapA, Glyceraldehyde-3-phosphate dehydrogenase (COG0057; EC 1.2.1.12): MAHAU_RS07390 (WP_013781101.1, 336 aa)
- Pgk, 3-phosphoglycerate kinase (COG0126; EC 2.7.2.3): MAHAU_RS07385 (WP_013781100.1, 395 aa)
- GpmI, Phosphoglycerate mutase, BPG-independent (COG0696; EC 5.4.2.12): MAHAU_RS07375 (WP_013781098.1, 513 aa)
- Eno, Enolase (COG0148; EC 4.2.1.11): MAHAU_RS07370 (WP_013781097.1, 429 aa)
- PykF, Pyruvate kinase (COG0469; EC 2.7.1.40): MAHAU_RS06965 (WP_013781020.1, 583 aa)
Not found in this genome: Glk (COG0837), Hxk (COG5026), OxdD (COG2140), Pfk2 (COG4809), Fba1 (COG3588), FbaB (COG1830), GpmA (COG0588), ApgM (COG3635)

Pathway or system: Glycolysis.
